Glycine cleavage in Candidatus Thiodictyon syntrophicum Cad16T

Genome GCF_002813775.1 (Gammaproteobacteria); 5 of 5 orthologous groups present.

- GcvP1, Glycine cleavage system protein P (pyridoxal-binding), N-terminal domain (COG0403; EC 1.4.4.2): THSYN_RS22210 (WP_100921049.1, 459 aa)
  N(6)-[(R)-lipoyl]-L-lysyl-[glycine-cleavage complex H protein] + glycine + H(+) = N(6)-[(R)-S(8)-aminomethyldihydrolipoyl]-L-lysyl-[glycine-cleavage complex H protein] + CO2
- GcvP2, Glycine cleavage system protein P (pyridoxal-binding), C-terminal domain (COG1003; EC 1.4.4.2): THSYN_RS22220 (WP_100921051.1, 486 aa)
  N(6)-[(R)-lipoyl]-L-lysyl-[glycine-cleavage complex H protein] + glycine + H(+) = N(6)-[(R)-S(8)-aminomethyldihydrolipoyl]-L-lysyl-[glycine-cleavage complex H protein] + CO2
- GcvT, Glycine cleavage system protein T (aminomethyltransferase) (COG0404; EC 2.1.2.10): THSYN_RS22200 (WP_100921047.1, 363 aa)
  N(6)-[(R)-S(8)-aminomethyldihydrolipoyl]-L-lysyl-[protein] + (6S)-5,6,7,8-tetrahydrofolate = N(6)-[(R)-dihydrolipoyl]-L-lysyl-[protein] + (6R)-5,10-methylene-5,6,7,8-tetrahydrofolate + NH4(+)
- GcvH, Glycine cleavage system protein H (lipoate-binding) (COG0509): THSYN_RS22205 (WP_100921048.1, 130 aa)
- Lpd, Dihydrolipoyl dehydrogenase (COG1249; EC 1.8.1.4): THSYN_RS02705 (WP_100917786.1, 465 aa), THSYN_RS17100 (WP_100920195.1, 459 aa), THSYN_RS18810 (WP_100920473.1, 120 aa), THSYN_RS19380 (WP_100920570.1, 490 aa)
  N(6)-[(R)-dihydrolipoyl]-L-lysyl-[protein] + NAD(+) = N(6)-[(R)-lipoyl]-L-lysyl-[protein] + NADH + H(+)
